# Fatty acid degradation - Dolichospermum flos-aquae
KEGG pathway dfs00071
Organism: Dolichospermum flos-aquae (Prokaryotes > Bacteria > Cyanobacteriota > Dolichospermum)
Derived from the reference map by orthology, which does not show that the pathway is active here.
Class: Metabolism > Lipid metabolism

[Reactions]
  Hexadecanoic acid <=> Palmitoyl-CoA. ATP + Hexadecanoic acid + CoA <=> AMP + Palmitoyl-CoA + Diphosphate (R01280, EC 6.2.1.3). Catalysed by long-chain-fatty-acid---CoA ligase: HGD76_01960, HGD76_21630.
  Primary alcohol <=> Aldehyde. Primary alcohol + NAD+ <=> Aldehyde + NADH + H+ (R00623, EC 1.1.1.1). Catalysed by S-(hydroxymethyl)glutathione dehydrogenase / alcohol dehydrogenase: HGD76_12720.
  Aldehyde <=> Fatty acid. Aldehyde + NAD+ + H2O <=> Fatty acid + NADH + H+ (R00631, EC 1.2.1.3). Catalysed by aldehyde dehydrogenase (NAD+): HGD76_22405.

[Modules complete in this genome]
  beta-Oxidation, acyl-CoA synthesis (M00086)
